Ectocarpus siliculosus Ec 32 (Ectsil1)

Carbohydrate-active enzymes of this genome, by CAZy family (JGI protein ids).
Taxonomy ID: 2880
Lineage: cellular organisms; Eukaryota; Sar; Stramenopiles; Ochrophyta; PX clade; Phaeophyceae; Ectocarpales; Ectocarpaceae; Ectocarpus
PMID: 20520714
Glycoside Hydrolases (GH) in 63 proteins; GlycosylTransferases (GT) in 159 proteins; Polysaccharide Lyases (PL) in 24 proteins; Carbohydrate Esterases (CE) in 9 proteins; Auxiliary Activitys (AA) in 24 proteins; Carbohydrate-Binding Modules (CBM) in 37 proteins

GH1
  17355
  20173
  17566
GH2
  19811
  27368
  21964
GH3
  18422
GH5
  19473
  26563
GH10
  17349
GH16
  32376
  19881
  17894
  28495
  19548
  32375
GH16+CBM6+CBM6
  19882
GH16+GH16
  19549
GH17
  21658
GH30
  26592
GH31
  26383
GH36
  22812
  19883
GH37
  23874
  29135
GH38
  22730
GH47
  32460
  27621
  31110
  21114
  30289
  31519
  21184
GH63
  26500
  26988
GH81
  21092
  29649
GH81+CBM6
  25500
  20926
GH81+CBM6+CBM6
  20403
GH85
  31283
GH88
  24792
  32426
  32423
  20114
  30709
  32422
GH95
  22859
GH114
  24193
  24264
  25346
  16788
  16528
  27733
GH114+GH114+GH114
  27734
GH128
  22864
  23060
GHnc
  29428
  28848
  28810
  25642
  26832
  16577
GT1
  25009
  25008
  31376
  29957
  30017
  26684
GT2
  24048
  28645
  16800
  22364
  18470
  22104
  28641
  31761
  22643
  30322
  28646
GT4
  22687
  25097
  22724
  26391
  25228
  29943
  28628
  26359
  28347
  22725
  20319
  17340
  23924
  22686
  20587
  18989
  25101
  25229
GT7
  27651
GT8
  30369
  18523
  28755
  30015
  18735
  20754
GT10
  28613
GT13
  21240
  21584
GT14
  21682
  30699
  19070
  28504
  17750
  21492
GT20
  17896
  22133
  20741
  17898
  26030
GT22
  22880
  17646
  22879
  31368
GT23
  24130
  29280
  18706
  32484
  22759
  27659
GT24
  28220
  28219
GT28
  20125
  20134
  18629
GT31
  28521
  25093
  20249
  16912
  25094
  21172
  25091
  31891
  18232
  29456
  25102
GT32
  31828
GT33
  25462
GT34
  18591
GT41
  31928
  16833
  20135
  28967
  25113
  31348
  18482
  25104
GT41+GTnc
  18483
GT47
  17584
  28024
  28018
  26251
  28021
  18366
  21035
  28020
  24860
  19212
GT48
  21098
  21097
  31839
  30939
  24858
  21096
GT49
  22821
  22278
GT49+GT49
  23432
GT50
  23697
GT57
  23868
  21459
GT58
  30185
GT59
  24373
GT60
  27671
  21441
  17003
  29775
GT61
  17602
GT64
  28346
  21940
GT66
  24474
  24475
GT74+GTnc
  29106
GT75
  22833
GT75+GT31
  28786
GT76
  30061
GT77
  27660
GT117
  22679
  27447
GTnc
  31100
  25988
  23876
  26052
  18410
  18411
  26883
  28549
  29455
  28064
  29640
  27658
  25137
  25989
  18837
  23040
  23823
  27511
  21024
  21027
PL41
  30588
  30587
  18566
  20550
  18906
  18907
  19799
  23861
  30601
  20283
  25397
  29923
  18567
  19800
  28137
  30228
  30229
  30230
  30227
  28136
PL41+CBM32+CBM32
  27773
  22433
  27730
  23074
CE4
  21113
AA2
  24513
AA3
  16478
AA6
  30487
AA15
  26544
  26545
  26547
  26543
  25958
  30079
AA15+CBM1
  29442
  32378
  30648
  22435
  32038
AA15+CBM1+CBM1
  32133
  25957
  26110
  26108
  26019
  17884
  24988
  26107
AA15+CBM1+CBM1+CBM1
  32132
AAnc
  29734
CBM1+CBM1
  25959
CBM6+CBM6
  28701
CBM20+GT20
  24116
  19771
CBM38
  22699
CBM47
  16732
  29757
CBMnc+CEnc
  24869
  22828
  22827
  22831
  24127
  22825
  22830
  22967